Biosynthesis of various plant secondary metabolites - Deinococcus aquaticus
KEGG pathway daqu00999
Organism: Deinococcus aquaticus (Prokaryotes > Bacteria > Deinococcota > Deinococcus)
Projected from a reference pathway through KEGG orthologs, so not all of it need apply to this organism.
Class: Metabolism > Biosynthesis of other secondary metabolites

Reactions
* L-Methionine => S-Adenosyl-L-methionine. Orthophosphate + Diphosphate + S-Adenosyl-L-methionine <=> ATP + L-Methionine + H2O (R00177, EC 2.5.1.6). Catalysed by S-adenosylmethionine synthetase: metK (M8445_06190).
* cis-beta-D-Glucosyl-2-hydroxycinnamate => cis-2-Hydroxycinnamate. cis-beta-D-Glucosyl-2-hydroxycinnamate + H2O <=> cis-2-Hydroxycinnamate + D-Glucose (R04998, EC 3.2.1.21). Catalysed by beta-glucosidase: M8445_10755, M8445_15280; beta-glucosidase: M8445_03170, M8445_14110.
